Organism: Vagococcus zengguangii. Proteins placed by automatic annotation (unreviewed entries).

Member: beta-ketoacyl-[acyl-carrier-protein] synthase III (EC 2.3.1.180). Genes: fabH (FA707_02990, A0A4D7CPJ5)
  malonyl-[ACP] + acetyl-CoA + H(+) = 3-oxobutanoyl-[ACP] + CO2 + CoA [RHEA:12080]
Member: 3-oxoacyl-[acyl-carrier-protein] reductase (EC 1.1.1.100). Genes: fabG (FA707_03010, A0A4D7CSF2)
  a (3R)-hydroxyacyl-[ACP] + NADP(+) = a 3-oxoacyl-[ACP] + NADPH + H(+) [RHEA:17397]
Member: beta-ketoacyl-[acyl-carrier-protein] synthase I (EC 2.3.1.41); beta-ketoacyl-[acyl-carrier-protein] synthase II (EC 2.3.1.179). Genes: fabF (FA707_03015, A0A4D7CSS0)
  a fatty acyl-[ACP] + malonyl-[ACP] + H(+) = a 3-oxoacyl-[ACP] + holo-[ACP] + CO2 [RHEA:22836]
  (9Z)-hexadecenoyl-[ACP] + malonyl-[ACP] + H(+) = 3-oxo-(11Z)-octadecenoyl-[ACP] + holo-[ACP] + CO2 [RHEA:55040]
Other members. Genes: accB (FA707_03020, A0A4D7CPF3), acpP (FA707_06735, A0A4D7CRF8), acpP (FA707_02995, A0A4D7CUL6)

Pathway: fatty acid biosynthesis (lipid metabolism) in Vagococcus zengguangii.
